UMP biosynthesis via salvage pathway in Micromonospora avicenniae

Class: Pyrimidine metabolism. Proteins placed by automatic annotation (unreviewed entries).

Sub-pathway: UMP from uracil
Step 1 of 1: uracil phosphoribosyltransferase (EC 2.4.2.9). Genes: SAMN05444858_10943 (A0A1N7ABT8)
  UMP + diphosphate = 5-phospho-alpha-D-ribose 1-diphosphate + uracil [RHEA:13017]
